AGORA2 Bacteroides coprophilus DSM 18228: Pyruvate metabolism
Organism: Bacteroides coprophilus DSM 18228
10 reactions and 10 genes.

reaction | equation | compartment | EC | gene rule | PMID
ACKr: acetate kinase | Acetate + ATP <=> Acetyl phosphate + ADP | cytosol | 2.7.2.1 | 547042.5.peg.2105 | -
PTAr: phosphotransacetylase | Acetyl-CoA + hydrogenphosphate <=> Acetyl phosphate + Coenzyme A | cytosol | 2.3.1.8 | 547042.5.peg.2104 | -
ALCD19: alcohol dehydrogenase (glycerol) | D-Glyceraldehyde + proton + Nicotinamide adenine dinucleotide - reduced <=> Glycerol + Nicotinamide adenine dinucleotide | cytosol | 1.1.1.1 | 547042.5.peg.2154 | -
ALCD4: alcohol dehydrogenase (butanol) | butanol + Nicotinamide adenine dinucleotide <=> Butanal + proton + Nicotinamide adenine dinucleotide - reduced | cytosol | 1.1.1.- | 547042.5.peg.3273 | -
LDH_D: D-Lactate Dehydrogenase | D-lactate + Nicotinamide adenine dinucleotide <=> proton + Nicotinamide adenine dinucleotide - reduced + Pyruvate | cytosol | 1.1.1.28 | - | -
PFL: pyruvate formate lyase | Coenzyme A + Pyruvate => Acetyl-CoA + Formate | cytosol | 2.3.1.54 | 547042.5.peg.361 and 547042.5.peg.362 | -
ACCOACL: Acetyl-CoA:carbon-dioxide ligase (ADP-forming) | Acetyl-CoA + Carboxybiotin-carboxyl-carrier protein => Holocarboxylase (biotin covalent bound to Lys residue of apoC) + Malonyl-CoA | cytosol | 6.4.1.2 | 547042.5.peg.2423 | -
POR4: Pyruvate-flavodoxin oxidoreductase (EC 1.2.7.-) | Acetyl-CoA + Carbon dioxide + Reduced ferredoxin <=> Coenzyme A + Oxidized ferredoxin + proton + Pyruvate | cytosol | 1.2.7.1 | 547042.5.peg.855 | -
LGTHL: Lactoylglutathione Lyase | Reduced glutathione + methylglyoxal => (R)-S-lactoylglutathionate(1-) | cytosol | 4.4.1.5 | 547042.5.peg.381 | -
ME2: Malic Enzyme (NADP) | L-malate + Nicotinamide adenine dinucleotide phosphate => Carbon dioxide + Nicotinamide adenine dinucleotide phosphate - reduced + Pyruvate | cytosol | 1.1.1.40 | 547042.5.peg.1902 | -